Protein homeostasis > ubiquitin-proteasome system > N-degron pathways > Ac/N-degron pathway > Doa10 E3 ubiquitin ligase complex > E2 ubiquitin-conjugating component Ubc32
Brassica napus, MapMan bin assignment (PLAZA 5.0)

Identifier: 19.2.1.1.1.2
Parent bin: Protein homeostasis > ubiquitin-proteasome system > N-degron pathways > Ac/N-degron pathway > Doa10 E3 ubiquitin ligase complex

Genes assigned to this bin (4):
- A01p21340
- A01p37320
- C01p26690
- C01p47260
